Organism: Trochodendron aralioides
Source: MapMan bin assignment (PLAZA 5.0)

Genes assigned to this bin (4):
TAR381G0433, TAR628G1439, TAR374G0779, TAR376G0394

MapMan bin: Multi-process regulation > phosphatidylinositol and inositol phosphate system > degradation > phosphoinositide 3-phosphatase (PTEN)
Identifier: 27.5.2.5
Parent bin: Multi-process regulation > phosphatidylinositol and inositol phosphate system > degradation
